Organism: Agromyces bracchium. Proteins placed by automatic annotation (unreviewed entries).

Sub-pathway: D-ribose 5-phosphate from beta-D-ribopyranose
Step 2 of 2: ribokinase (EC 2.7.1.15). Genes: rbsK (GJ743_06895, A0A6I3M450), rbsK (GJ743_13485, A0A6I3MGG0)
  D-ribose + ATP = D-ribose 5-phosphate + ADP + H(+) [RHEA:13697]

Pathway: D-ribose degradation (carbohydrate metabolism) in Agromyces bracchium.
